Autophagy - yeast - Colletotrichum destructivum
KEGG pathway cdet04138
Organism: Colletotrichum destructivum (Eukaryotes > Fungi > Ascomycetes > Sordariomycetes)
Derived from the reference map by orthology, which does not show that the pathway is active here.
Class: Cellular Processes > Transport and catabolism

Autophagy is a non-selective and bulk intracellular degradation system of eukaryotic cells and is highly conserved from yeast to human. In this process, the double-membrane vesicle, known as autophagosome, is formed and sequesters organelles or portions of cytosol. The autophagosome is subsequently fused with the vacuole for breakdown by resident hydrolases, and the resulting metabolites are delivered for reuse. In yeast, nutrient withdrawal is the primary stimulus that induces autophagy. Autophagy plays a central role in normal development and cell homeostasis of yeast.

Interactions and regulation (reference wiring, genes placed by orthology)
- CDEST_11055/CDEST_13969 activates CDEST_00929/CDEST_07865.
- CDEST_00929/CDEST_07865 indirectly inhibits CDEST_00474 and CDEST_11284 by phosphorylation.
- CDEST_11284 activates CDEST_10153 and CDEST_00474.
- CDEST_00474 activates CDEST_10153 and CDEST_13356 by phosphorylation.
- CDEST_13356 activates CDEST_10153 and CDEST_06490.
- CDEST_10153 binds CDEST_07345 and CDEST_09859.
- CDEST_10153 activates CDEST_06490.
- CDEST_08108 binds CDEST_11803.
- CDEST_13823 binds CDEST_11803.
- The complex of CDEST_00474 + CDEST_13634 + CDEST_07411 activates CDEST_13634 by phosphorylation.
- CDEST_13634 indirectly activates CDEST_00474.
- CDEST_13244 group (CDEST_13244, CDEST_06646, CDEST_06962, CDEST_14613, CDEST_07575, CDEST_03294, CDEST_02638) activates CDEST_09859.
- CDEST_00192/CDEST_10160 inhibits the complex of CDEST_08108 + CDEST_11803 + CDEST_13823.
- The complex of CDEST_08108 + CDEST_11803 + CDEST_13823 activates CDEST_02813 by phosphorylation.
- The complex of CDEST_08108 + CDEST_11803 + CDEST_13823 inhibits CDEST_11284 by phosphorylation.
- CDEST_02813 inhibits CDEST_13224 and CDEST_10009.
- CDEST_13224 inhibits CDEST_00929/CDEST_07865 by phosphorylation.
- The complex of CDEST_04818 + CDEST_05221 + CDEST_08108 + CDEST_11803 + CDEST_13823 inhibits CDEST_04818 by phosphorylation.
- CDEST_04818 activates CDEST_05221 by phosphorylation.
- The complex of CDEST_08497 + CDEST_08108 + CDEST_11803 + CDEST_13823 + CDEST_05364 activates CDEST_08497 by phosphorylation.
- CDEST_08497 activates CDEST_05364.
- CDEST_05364 indirectly inhibits CDEST_00474 by dephosphorylation.
- CDEST_01074 inhibits CDEST_08497.
- CDEST_12444 binds CDEST_08298.
- CDEST_08298 activates 1-Phosphatidyl-D-myo-inositol by phosphorylation.
- CDEST_10834 indirectly inhibits 1-Phosphatidyl-1D-myo-inositol 3-phosphate.
- 1-Phosphatidyl-1D-myo-inositol 3-phosphate activates CDEST_06490.
- CDEST_05367 activates CDEST_08298.
- CDEST_01042 activates 1-Phosphatidyl-1D-myo-inositol 3-phosphate by dephosphorylation.
- CDEST_07405 indirectly inhibits 1-Phosphatidyl-1D-myo-inositol 3-phosphate.
- CDEST_13929 activates CDEST_11181 and CDEST_06371.
- CDEST_03293 activates CDEST_11181.
- CDEST_13349 binds CDEST_11181.
- The complex of CDEST_11181 + CDEST_13349 indirectly activates CDEST_06371.
- The complex of CDEST_11181 + CDEST_13349 activates CDEST_14576.
- CDEST_14576 activates CDEST_06371.
- CDEST_10144 activates CDEST_06371.
- CDEST_10144 inhibits the complex of Phosphatidylethanolamine + CDEST_06371.

Genes
- CDEST_00192 (87936695): Putative aminotransferase, class I/classII, pyridoxal phosphate-dependent transferase, major [K00654; EC 2.3.1.50]
- CDEST_10160 (87946662): Putative aminotransferase, class I/classII, pyridoxal phosphate-dependent transferase, major [K00654; EC 2.3.1.50]
- CDEST_08298 (87944801): Putative phosphatidylinositol 3-/4-kinase, catalytic domain, protein kinase-like domain superfamily [K00914; EC 2.7.1.137]
- CDEST_10834 (87947334): Putative inositol polyphosphate kinase [K00915; EC 2.7.1.140, 2.7.1.151]
- CDEST_01109 (87937612): (RefSeq) Putative peptidase S8 propeptide/proteinase inhibitor I9 [K01336; EC 3.4.21.48, 3.4.21.-]
- CDEST_07988 (87944491): (RefSeq) Putative peptidase S8 propeptide/proteinase inhibitor I9 [K01336; EC 3.4.21.48, 3.4.21.-]
- CDEST_03429 (87939932): (RefSeq) Putative aspartic peptidase A1 family, aspartic peptidase, active [K01381; EC 3.4.23.25]
- CDEST_08679 (87945182): (RefSeq) Putative aspartic peptidase A1 family, aspartic peptidase, active [K01381; EC 3.4.23.25]
- CDEST_05221 (87941724): translation initiation factor 2 subunit 1 [K03237]
- CDEST_00929 (87937432): protein kinase A [K04345; EC 2.7.11.11]
- CDEST_07865 (87944368): protein kinase A [K04345; EC 2.7.11.11]
- CDEST_05364 (87941867): serine/threonine-protein phosphatase 2A catalytic subunit [K04382; EC 3.1.3.16]
- CDEST_13224 (87949724): mitogen-activated protein kinase 7 [K04464; EC 2.7.11.24]
- CDEST_06962 (87943465): actin related protein 2/3 complex, subunit 5 [K05754]
- CDEST_14613 (87951113): actin related protein 2/3 complex, subunit 4 [K05755]
- CDEST_07575 (87944078): actin related protein 2/3 complex, subunit 3 [K05756]
- CDEST_03294 (87939797): actin related protein 2/3 complex, subunit 1A/1B [K05757]
- CDEST_02638 (87939141): actin related protein 2/3 complex, subunit 2 [K05758]
- CDEST_07480 (87943983): vesicle-fusing ATPase [K06027; EC 3.6.4.6]
- CDEST_00812 (87937315): negative regulator of the PHO system [K06655; EC 2.7.11.22]
- CDEST_02680 (87939183): MFS transporter, UMF1 family [K06902]
- CDEST_11803 (87948303): serine/threonine-protein kinase mTOR [K07203; EC 2.7.11.1]
- CDEST_08108 (87944611): regulatory associated protein of mTOR [K07204]
- CDEST_07405 (87943908): Putative inositol polyphosphate kinase [K07756; EC 2.7.4.21]
- CDEST_11055 (87947555): GTPase KRas [K07827]
- CDEST_13969 (87950469): GTPase KRas [K07827]
- CDEST_04918 (87941421): Ras-related protein Rab-7A [K07897; EC 3.6.5.2]
- CDEST_13823 (87950323): target of rapamycin complex subunit LST8 [K08266]
- CDEST_00474 (87936977): serine/threonine-protein kinase ULK2 [K08269; EC 2.7.11.1]
- CDEST_09859 (87946361): autophagy-related protein 11 [K08330]
- CDEST_11284 (87947784): autophagy-related protein 13 [K08331]
- CDEST_05367 (87941870): phosphoinositide-3-kinase, regulatory subunit 4 [K08333; EC 2.7.11.1]
- CDEST_12444 (87948944): beclin [K08334]
- CDEST_11181 (87947681): ubiquitin-like protein ATG12 [K08336]
- CDEST_13929 (87950429): ubiquitin-like modifier-activating enzyme ATG7 [K08337]
- CDEST_13349 (87949849): autophagy-related protein 5 [K08339]
- CDEST_06371 (87942874): GABA(A) receptor-associated protein [K08341]
- CDEST_10144 (87946646): (RefSeq) Putative peptidase C54, papain-like cysteine peptidase superfamily, peptidase C54, catalytic [K08342; EC 3.4.22.-]
- CDEST_14576 (87951076): ubiquitin-like-conjugating enzyme ATG3 [K08343]
- CDEST_06978 (87943481): Putative target SNARE coiled-coil domain, vesicle transport V-SNARE domain superfamily [K08493]
- CDEST_01467 (87937970): Putative target SNARE coiled-coil domain, PX domain superfamily [K08502]
- CDEST_05193 (87941696): Putative Longin domain, V-SNARE, coiled-coil domain-containing protein [K08516]
- CDEST_00852 (87937355): vacuolar protein sorting-associated protein 45 [K12479]
- CDEST_13634 (87950134): carbon catabolite-derepressing protein kinase [K12761; EC 2.7.11.1]
- CDEST_10009 (87946511): serine/threonine-protein kinase RIM15 [K12767; EC 2.7.11.36]
- CDEST_03867 (87940370): solute carrier family 36 (proton-coupled amino acid transporter) [K14209]
- CDEST_04755 (87941258): solute carrier family 36 (proton-coupled amino acid transporter) [K14209]
- CDEST_06690 (87943193): alpha-soluble NSF attachment protein [K15296]
- CDEST_04818 (87941321): eukaryotic translation initiation factor 2-alpha kinase 4 [K16196; EC 2.7.11.1]
- CDEST_13244 (87949744): actin-related protein 2 [K17260]
- CDEST_08497 (87945000): immunoglobulin-binding protein 1 [K17606]
- CDEST_01074 (87937577): type 2A phosphatase activator TIP41 [K17607]
- CDEST_03293 (87939796): ubiquitin-like-conjugating enzyme ATG10 [K17888]
- CDEST_01222 (87937725): lipase ATG15 [K17900; EC 3.1.1.3]
- CDEST_13356 (87949856): autophagy-related protein 2 [K17906]
- CDEST_10153 (87946655): autophagy-related protein 9 [K17907]
- CDEST_06490 (87942993): autophagy-related protein 18 [K17908]
- CDEST_01042 (87937545): Putative myotubularin-like, phosphatase domain, PH-like domain superfamily [K18083; EC 3.1.3.64, 3.1.3.95]
- CDEST_06646 (87943149): actin-related protein 3 [K18584]
- CDEST_02813 (87939316): serine/threonine protein kinase SCH9 [K19800; EC 2.7.11.1]
- CDEST_14711 (87951211): vacuolar protein sorting-associated protein 3 [K20177]
- CDEST_12220 (87948720): vacuolar protein sorting-associated protein 8 [K20178]
- CDEST_07410 (87943913): vacuolar protein sorting-associated protein 11 [K20179]
- CDEST_00336 (87936839): vacuolar protein sorting-associated protein 16 [K20180]
- CDEST_00529 (87937032): vacuolar protein sorting-associated protein 18 [K20181]
- CDEST_02700 (87939203): vacuolar protein sorting-associated protein 33A [K20182]
- CDEST_06299 (87942802): Vam6/Vps39-like protein vacuolar protein sorting-associated protein 39 [K20183]
- CDEST_10375 (87946877): vacuolar protein sorting-associated protein 41 [K20184]
- CDEST_03073 (87939576): vacuolar fusion protein MON1 [K20195]
- CDEST_07345 (87943848): autophagy-related protein 27 [K21141]
- CDEST_07411 (87943914): SNF1-activating kinase 1 [K21157; EC 2.7.11.1]
- CDEST_08069 (87944572): PHO85 cyclin-5 [K21197]
